Organism: Selaginella moellendorffii
Source: MapMan bin assignment (PLAZA 5.0)

Ribokinase (3):
SMO111G0185, SMO119G0495, SMO163G0088

MapMan bin: Carbohydrate metabolism > ribose metabolism
Identifier: 3.8
Parent bin: Carbohydrate metabolism
Child terms with annotated genes: Carbohydrate metabolism > ribose metabolism > ribokinase (3)
